D-alanine biosynthesis in Halovibrio salipaludis

Class: Amino-acid biosynthesis. Proteins placed by automatic annotation (unreviewed entries).

Sub-pathway: D-alanine from L-alanine
Step 1 of 1: alanine racemase (EC 5.1.1.1). Genes: alr (CK501_11850, A0A2A2F354)
  L-alanine = D-alanine [RHEA:20249]
